Organism: Planococcus rifietoensis. Proteins placed by automatic annotation (unreviewed entries).

Sub-pathway: IMP from 5-formamido-1-(5-phospho-D-ribosyl)imidazole-4-carboxamide
Step 1 of 1: IMP cyclohydrolase (EC 3.5.4.10); phosphoribosylaminoimidazolecarboxamide formyltransferase (EC 2.1.2.3). Genes: purH (AUC31_05420, A0A0U2YJ97)
  IMP + H2O = 5-formamido-1-(5-phospho-D-ribosyl)imidazole-4-carboxamide [RHEA:18445]
  (6R)-10-formyltetrahydrofolate + 5-amino-1-(5-phospho-beta-D-ribosyl)imidazole-4-carboxamide = 5-formamido-1-(5-phospho-D-ribosyl)imidazole-4-carboxamide + (6S)-5,6,7,8-tetrahydrofolate [RHEA:22192]

Sub-pathway: N(1)-(5-phospho-D-ribosyl)glycinamide from 5-phospho-alpha-D-ribose 1-diphosphate
Step 1 of 2: amidophosphoribosyltransferase (EC 2.4.2.14). Genes: purF (AUC31_05435, A0A0U2YPR8)
  5-phospho-beta-D-ribosylamine + L-glutamate + diphosphate = 5-phospho-alpha-D-ribose 1-diphosphate + L-glutamine + H2O [RHEA:14905]
Step 2 of 2: phosphoribosylamine--glycine ligase (EC 6.3.4.13). Genes: purD (AUC31_05415, A0A0U2N490)
  5-phospho-beta-D-ribosylamine + glycine + ATP = N(1)-(5-phospho-beta-D-ribosyl)glycinamide + ADP + phosphate + H(+) [RHEA:17453]

Sub-pathway: N(2)-formyl-N(1)-(5-phospho-D-ribosyl)glycinamide from N(1)-(5-phospho-D-ribosyl)glycinamide (10-formyl THF route)
Step 1 of 1: phosphoribosylglycinamide formyltransferase 1 (EC 2.1.2.2). Genes: purN (AUC31_05425, A0A0U2Z4C2)
  N(1)-(5-phospho-beta-D-ribosyl)glycinamide + (6R)-10-formyltetrahydrofolate = N(2)-formyl-N(1)-(5-phospho-beta-D-ribosyl)glycinamide + (6S)-5,6,7,8-tetrahydrofolate + H(+) [RHEA:15053]

Sub-pathway: 5-amino-1-(5-phospho-D-ribosyl)imidazole from N(2)-formyl-N(1)-(5-phospho-D-ribosyl)glycinamide
Step 1 of 2: phosphoribosylformylglycinamidine synthase (EC 6.3.5.3). Genes: purS (AUC31_05450, A0A0U2XF87), purL (AUC31_05440, A0A0U2YSZ3)
  N(2)-formyl-N(1)-(5-phospho-beta-D-ribosyl)glycinamide + L-glutamine + ATP + H2O = 2-formamido-N(1)-(5-O-phospho-beta-D-ribosyl)acetamidine + L-glutamate + ADP + phosphate + H(+) [RHEA:17129]
Step 1 of 2: phosphoribosylformylglycinamidine synthase (EC 6.3.5.3); glutaminase (EC 3.5.1.2). Genes: purQ (AUC31_05445, A0A0U2XD51)
  N(2)-formyl-N(1)-(5-phospho-beta-D-ribosyl)glycinamide + L-glutamine + ATP + H2O = 2-formamido-N(1)-(5-O-phospho-beta-D-ribosyl)acetamidine + L-glutamate + ADP + phosphate + H(+) [RHEA:17129]
  L-glutamine + H2O = L-glutamate + NH4(+) [RHEA:15889]
Step 2 of 2: phosphoribosylformylglycinamidine cyclo-ligase (EC 6.3.3.1). Genes: purM (AUC31_05430, A0A0U2Z6B3)
  2-formamido-N(1)-(5-O-phospho-beta-D-ribosyl)acetamidine + ATP = 5-amino-1-(5-phospho-beta-D-ribosyl)imidazole + ADP + phosphate + H(+) [RHEA:23032]

Sub-pathway: 5-amino-1-(5-phospho-D-ribosyl)imidazole-4-carboxylate from 5-amino-1-(5-phospho-D-ribosyl)imidazole (N5-CAIR route)
Step 1 of 2: 5-(carboxyamino)imidazole ribonucleotide synthase (EC 6.3.4.18). Genes: purK (AUC31_05465, A0A0U2XNP5)
  5-amino-1-(5-phospho-beta-D-ribosyl)imidazole + hydrogencarbonate + ATP = 5-carboxyamino-1-(5-phospho-D-ribosyl)imidazole + ADP + phosphate + 2 H(+) [RHEA:19317]
Step 2 of 2: 5-(carboxyamino)imidazole ribonucleotide mutase (EC 5.4.99.18). Genes: purE (AUC31_05470, A0A0U2Z673)
  5-carboxyamino-1-(5-phospho-D-ribosyl)imidazole + H(+) = 5-amino-1-(5-phospho-D-ribosyl)imidazole-4-carboxylate [RHEA:13193]

Sub-pathway: 5-amino-1-(5-phospho-D-ribosyl)imidazole-4-carboxamide from 5-amino-1-(5-phospho-D-ribosyl)imidazole-4-carboxylate
Step 1 of 2: phosphoribosylaminoimidazolesuccinocarboxamide synthase (EC 6.3.2.6). Genes: purC (AUC31_05455, A0A0U2ZFQ0)
  5-amino-1-(5-phospho-D-ribosyl)imidazole-4-carboxylate + L-aspartate + ATP = (2S)-2-[5-amino-1-(5-phospho-beta-D-ribosyl)imidazole-4-carboxamido]succinate + ADP + phosphate + 2 H(+) [RHEA:22628]
Step 2 of 2: adenylosuccinate lyase (EC 4.3.2.2). Genes: AUC31_05460 (A0A0U2J6V8)
  N(6)-(1,2-dicarboxyethyl)-AMP = fumarate + AMP [RHEA:16853]
  (2S)-2-[5-amino-1-(5-phospho-beta-D-ribosyl)imidazole-4-carboxamido]succinate = 5-amino-1-(5-phospho-beta-D-ribosyl)imidazole-4-carboxamide + fumarate [RHEA:23920]

Pathway: IMP biosynthesis via de novo pathway (purine metabolism) in Planococcus rifietoensis.
